Transport, Outer Membrane in Streptomonospora alba YIM 90003
Subsystem of EMBL GEMs Streptomonospora alba YIM 90003, a genome-scale metabolic model of Streptomonospora alba YIM 90003. It holds 13 reactions and 2 genes.
The model file names no subsystems; reactions are grouped by the subsystem or pathway that their identifiers have in BiGG, VMH, KEGG or MetaCyc, so a group may be only a fragment of its pathway.

1. 3-methylbutanoic acid transport via diffusion (extracellular to periplasm) (3MBtex)
   3-Methylbutanoic acid [extracellular space] <-> 3-Methylbutanoic acid [periplasm]
   Genes: WP_084722841.1

2. 4-hydroxybenzaldehyde transport via diffusion (extracellular to periplasm) (4HBALDtex)
   4-Hydroxybenzaldehyde [extracellular space] <-> 4-Hydroxybenzaldehyde [periplasm]
   Genes: WP_084722841.1

3. 4-Hydroxybenzoate transport (extracellular) (4HBZtex)
   4-Hydroxybenzoate [extracellular space] <-> 4-Hydroxybenzoate [periplasm]
   Genes: WP_084722841.1

4. Arsenate transporter (extracellular to periplasm) (ASO4tex)
   Arsenate [extracellular space] <-> Arsenate [periplasm]
   Genes: WP_084722841.1

5. Benzyl alcohol transport via diffusion (extraorganism to periplasm) (BZALCtex)
   Benzyl alcohol [periplasm] <-> Benzyl alcohol [extracellular space]
   Genes: WP_084722841.1

6. Guanine transport via diffusion (extracellular to periplasm) (GUAtex)
   Guanine [extracellular space] <-> Guanine [periplasm]
   Genes: WP_084722841.1

7. 4-hydroxyphenylacetate transport via diffusion (extracellular to periplasm) (HPAtex)
   4-Hydroxyphenylacetate [extracellular space] <-> 4-Hydroxyphenylacetate [periplasm]
   Genes: WP_040274694.1

8. Octadecenoate (n-C18:1) transport via facilitated irreversible diffusion (extracellular to periplasm) (OCDCEAtexi)
   Octadecenoate (n-C18:1) [extracellular space] -> Octadecenoate (n-C18:1) [periplasm]

9. Oxalate:Formate antiporter (extracellular to periplasm) (OXFOtex)
   Oxalate [extracellular space] <-> Oxalate [periplasm]
   Genes: WP_084722841.1

10. Protoheme transport irreversible out via diffusion (periplasm to extracellular) (PHEMEtiex)
   Protoheme [periplasm] -> Protoheme [extracellular space]

11. Toluene  outer membrane porin transport (TOLtex)
   Toluene [extracellular space] <-> Toluene [periplasm]
   Genes: WP_084722841.1

12. Vanillin transport via diffusion  extracellular to periplasm (VANLNtex)
   Vanillin [extracellular space] <-> Vanillin [periplasm]

13. Vanillate transport via diffusion  extracellular to periplasm (VANLTtex)
   Vanillate [extracellular space] <-> Vanillate [periplasm]

Genes: WP_084722841.1, WP_040274694.1